EMBL GEMs Halomonas salina B6: TCA cycle
Organism: Halomonas salina B6
3 reactions and 5 genes.
The model file names no subsystems; reactions are grouped by the subsystem or pathway that their identifiers have in BiGG, VMH, KEGG or MetaCyc, so a group may be only a fragment of its pathway.

1. Pyruvate carboxylase (PC), EC 6.4.1.1
   ATP + Bicarbonate + Pyruvate → ADP + H+ + Oxaloacetate + Phosphate  (cytosol)
   Genes: WP_040184629.1

2. Pyruvate dehydrogenase (dihydrolipoamide dehydrogenase) reversible (PDHcr), EC 1.8.1.4
   Nicotinamide adenine dinucleotide + Dihydrolipoamide → H+ + Nicotinamide adenine dinucleotide - reduced + Lipoamide  (cytosol)
   Genes: WP_040185263.1 or WP_040185926.1 or WP_040185960.1

3. Oxoglutarate dehydrogenase (lipoamide) (AKGDa), EC 1.2.4.2
   2-Oxoglutarate + H+ + Lipoamide ⇌ CO2 + S Succinyldihydrolipoamide  (cytosol)
   Genes: WP_040185943.1

Genes: WP_040185943.1, WP_040184629.1, WP_040185263.1, WP_040185926.1, WP_040185960.1